L-cysteine biosynthesis in Aquamicrobium defluvii

Class: Amino-acid biosynthesis. Proteins placed by automatic annotation (unreviewed entries).

Sub-pathway: L-cysteine from L-serine
Step 1 of 2: serine O-acetyltransferase (EC 2.3.1.30). Genes: DES43_11320 (A0A011TBP2)
  L-serine + acetyl-CoA = O-acetyl-L-serine + CoA [RHEA:24560]
